Starch and sucrose metabolism - Qiania dongpingensis
KEGG pathway qdo00500
Organism: Qiania dongpingensis (Prokaryotes > Bacteria > Clostridia > Qiania)
Derived from the reference map by orthology, which does not show that the pathway is active here.
Class: Metabolism > Carbohydrate metabolism

## Glycogen biosynthesis, glucose-1P => glycogen/starch (module M00854, complete in this genome)
1) D-Glucose 1-phosphate => UDP-glucose. UTP + D-Glucose 1-phosphate <=> Diphosphate + UDP-glucose (R00289, EC 2.7.7.9). Catalysed by UTP--glucose-1-phosphate uridylyltransferase: galU (H9Q78_06945).
2) UDP-glucose => Amylose. Reaction R00292. No gene is listed for this step.
3) From the substrate of step 1: D-Glucose 1-phosphate => ADP-glucose. ATP + D-Glucose 1-phosphate <=> Diphosphate + ADP-glucose (R00948, EC 2.7.7.27). Catalysed by glucose-1-phosphate adenylyltransferase: glgD (H9Q78_07465), H9Q78_07470.
4) ADP-glucose => Amylose. ADP-glucose + Amylose <=> ADP + Amylose (R02421, EC 2.4.1.21). Catalysed by starch synthase: glgA (H9Q78_01905).
5) Amylose <=> Starch (R02110, EC 2.4.1.18). Catalysed by 1,4-alpha-glucan branching enzyme: glgB (H9Q78_04600), glgB (H9Q78_08705).

## Glycogen degradation, glycogen => glucose-6P (module M00855, partly present)
1) Starch => D-Glucose 1-phosphate. Starch + Orthophosphate <=> Amylose + D-Glucose 1-phosphate (R02111, EC 2.4.1.1). Catalysed by glycogen phosphorylase: H9Q78_06040, H9Q78_10045; 4-alpha-glucanotransferase: malQ (H9Q78_09635).
2) D-Glucose 1-phosphate <=> D-Glucose 6-phosphate (R08639, EC 5.4.2.2). Catalysed by phosphoglucomutase: H9Q78_07745.

## Further reactions
  Starch => Maltodextrin. Starch + n H2O <=> (n+1) Maltodextrin (R11261, EC 3.2.1.68). Catalysed by isoamylase: H9Q78_12205.
  D-Glucose => D-Glucose 6-phosphate. ATP + D-Glucose <=> ADP + D-Glucose 6-phosphate (R00299, EC 2.7.1.2). Catalysed by glucokinase: H9Q78_07555.
  D-Glucose 6-phosphate <=> D-Fructose 6-phosphate (R00771, EC 5.3.1.9). Catalysed by glucose-6-phosphate isomerase: H9Q78_08805.
  6-Phospho-beta-D-glucosyl-(1,4)-D-glucose => D-Glucose 6-phosphate + D-Glucose. 6-Phospho-beta-D-glucosyl-(1,4)-D-glucose + H2O <=> D-Glucose + D-Glucose 6-phosphate (R00839, EC 3.2.1.86). Catalysed by 6-phospho-beta-glucosidase: H9Q78_06260.
  Maltose => D-Glucose. Maltose + H2O <=> 2 D-Glucose (R00028, EC 3.2.1.20). Catalysed by alpha-glucosidase: H9Q78_07360.
  Maltose => D-Glucose + Amylose. Amylose + n D-Glucose <=> n Maltose (R05196, EC 2.4.1.25). Catalysed by 4-alpha-glucanotransferase: malQ.
  Sucrose => D-Glucose + D-Fructose. Sucrose + H2O <=> D-Fructose + D-Glucose (R00801, EC 3.2.1.20, 3.2.1.26). Catalysed by alpha-glucosidase: H9Q78_07360; beta-fructofuranosidase: H9Q78_03685.
  D-Fructose => D-Fructose 6-phosphate. ATP + D-Fructose <=> ADP + D-Fructose 6-phosphate (R00760, EC 2.7.1.4). Catalysed by fructokinase: H9Q78_04515.
  Sucrose => Sucrose 6-phosphate. Sucrose + Protein N(pi)-phospho-L-histidine <=> Sucrose 6-phosphate + Protein histidine (R00811, EC 2.7.1.211). Catalysed by sucrose PTS system EIIBCA or EIIBC component: H9Q78_03690.
  Sucrose 6-phosphate => D-Fructose + D-Glucose 6-phosphate. Sucrose 6-phosphate + H2O <=> D-Fructose + D-Glucose 6-phosphate (R03921, EC 3.2.1.26). Catalysed by beta-fructofuranosidase: H9Q78_03685.

## Modules complete in this genome
  Glycogen biosynthesis, glucose-1P => glycogen/starch (M00854)
